# Base excision repair - Methanomicrobium antiquum
KEGG pathway manq03410
Organism: Methanomicrobium antiquum (Prokaryotes > Archaea > Methanobacteriota > Methanomicrobium)
The steps and any description are KEGG's general ones. This genome's genes are matched to them by orthology.
Class: Genetic Information Processing > Replication and repair

Genes:
L1994_00120: DNA lyase [K03660; EC 3.2.2.-, 4.2.99.18]
L1994_03915: hypothetical protein [K03660; EC 3.2.2.-, 4.2.99.18]
nth (L1994_06875): endonuclease III [K10773; EC 3.2.2.-, 4.2.99.18]
L1994_05445: DNA polymerase sliding clamp [K04802]
fen (L1994_08000): flap endonuclease-1 [K04799; EC 3.1.-.-]
L1994_01470: ATP-dependent DNA ligase [K10747; EC 6.5.1.1, 6.5.1.6, 6.5.1.7]
xth (L1994_04880): exodeoxyribonuclease III [K01142; EC 3.1.11.2]
L1994_01055: deoxyribonuclease IV [K01151; EC 3.1.21.2]
L1994_03590: DHH family phosphoesterase [K07462; EC 3.1.-.-]
